N-glycan degradation in Colletotrichum higginsianum IMI 349063

Class: Glycan metabolism. Proteins placed by automatic annotation (unreviewed entries).

Other members. Genes: CH63R_05395 (H1VM80)
